Haecon_GEMv0.2 (haecon-GEM): Androgen metabolism
Organism: Haemonchus contortus
7 reactions and 4 genes.

1. MAR01959, EC 1.14.99.-
   17alpha-hydroxypregnenolone + NADPH + O2 → acetate + dehydroepiandrosterone + H2O + NADP+  (cytosol)
   Genes: V3C99_000842
   Evidence: PMID 7578007, 10049998

2. MAR01960, EC 1.14.99.-
   17alpha-hydroxypregnenolone + NADPH + O2 ⇌ acetate + dehydroepiandrosterone + H2O + NADP+  (endoplasmic reticulum)
   Genes: V3C99_000842
   Evidence: PMID 7578007, 10049998

3. testosterone:NADP+ 17-oxidoreductase, EC 1.1.1.62, 1.1.1.64
   4-androstene-3,17-dione + H+ + NADPH → NADP+ + testosterone  (cytosol)
   Genes: V3C99_005349
   Evidence: PMID 2197970, 8547185, 8075637, 9536209, 10049998

4. dihydrotestosterone:NADP+ delta4-oxidoreductase, EC 1.3.1.22
   H+ + NADPH + testosterone → 5-alpha-dihydrotestosterone + NADP+  (cytosol)
   Genes: V3C99_003103 or V3C99_016023
   Evidence: PMID 2339109, 1944596, 9208814, 17986282, 9536209

5. testosterone:NADP+ 17-oxidoreductase, EC 1.1.1.62, 1.1.1.64
   4-androstene-3,17-dione + H+ + NADPH → NADP+ + testosterone  (endoplasmic reticulum)
   Genes: V3C99_005349
   Evidence: PMID 10049998

6. dihydrotestosterone:NADP+ delta4-oxidoreductase, EC 1.3.1.22
   H+ + NADPH + testosterone → 5-alpha-dihydrotestosterone + NADP+  (endoplasmic reticulum)
   Genes: V3C99_003103 or V3C99_016023
   Evidence: PMID 2339109, 1944596, 9208814, 17986282, 9536209

7. 5alpha-androstane-3,17-dione:NADP+ delta4-oxidoreductase, EC 1.3.1.22
   4-androstene-3,17-dione + H+ + NADPH ⇌ 5alpha-androstane-3,17-dione + NADP+  (endoplasmic reticulum)
   Genes: V3C99_003103 or V3C99_016023

Genes: V3C99_000842, V3C99_005349, V3C99_003103, V3C99_016023